Organism: Zea mays
Source: MapMan bin assignment (MapMan store resource 537)

Genes assigned to this bin (6):
LOC100275424, LOC100281477, LOC100283178, LOC103641120, LOC103641967, LOC103651121

MapMan bin: Secondary metabolism > phenolics > flavonoid biosynthesis > aurones > aureusidin synthase
Identifier: 9.2.2.8.1
Parent bin: Secondary metabolism > phenolics > flavonoid biosynthesis > aurones
